Organism: Chondrus crispus
Source: MapMan bin assignment (Mercator4 X4, Ensembl Plants 39)

Genes assigned to this bin (1):
- CHC_T00010232001 (V-type ATP synthase, Subunit V0-e)

MapMan bin: Solute transport > primary active transport > V-type ATPase complex > membrane V0 subcomplex > subunit e
Identifier: 24.1.1.1.4
Parent bin: Solute transport > primary active transport > V-type ATPase complex > membrane V0 subcomplex
